# Chromatin organisation > post-translational histone modification > histone lysine methylation > class-I histone methyltransferase activities > PRC2 histone methylation complex > VRN/FIS/EMF core subcomplexes > component EMF2/VRN2/FIS2

Organism: Magnolia biondii
Source: MapMan bin assignment (PLAZA 5.0)

Genes assigned to this bin (1):
- MBI04_g41767_MAGBIO

Identifier: 12.3.3.2.1.1.3
Parent bin: Chromatin organisation > post-translational histone modification > histone lysine methylation > class-I histone methyltransferase activities > PRC2 histone methylation complex > VRN/FIS/EMF core subcomplexes
